Organism: Schrenkiella parvula
Source: MapMan bin assignment (PLAZA 5.0)

Genes assigned to this bin (1):
- Sp6g34410

MapMan bin: RNA processing > organelle machinery > RNA modification > C-to-U RNA editing > PPR-type RNA editing factor activities > RNA editing factor (SLG1)
Identifier: 16.11.3.3.4.31
Parent bin: RNA processing > organelle machinery > RNA modification > C-to-U RNA editing > PPR-type RNA editing factor activities
